# Solute transport > carrier-mediated transport > MFS superfamily > ATP:ADP antiporter (NTT)

Organism: Cucumis sativus
Source: MapMan bin assignment (MapMan store resource 536)

Genes assigned to this bin (1):
- csav3_3g026660

Identifier: 24.2.2.14
Parent bin: Solute transport > carrier-mediated transport > MFS superfamily
